Organism: Rattus norvegicus (translated from human by orthology)

Regulation collected from pathway and interaction resources:
1. Esr1 regulates transcription of [this gene product] [HOCOMOCO, HTRIdb, JASPAR, PAZAR, ReMap, DoRothEA confidence B; PMID 18414489]
2. Foxp3 regulates transcription of [this gene product] [HTRIdb; PMID 20554955]

Target: A0A8I5ZWG0
Identifier: A0A8I5ZWG0